Pathway: Teichoic acid biosynthesis - Methanobrevibacter sp. YE315
KEGG pathway meye00552
Organism: Methanobrevibacter sp. YE315 (Prokaryotes > Archaea > Methanobacteriota > Methanobrevibacter)
Genes are placed on KEGG's reference pathway by orthology. The organism may not use every step.
Class: Metabolism > Glycan biosynthesis and metabolism

[Reactions]
  CDP-choline + (FucNAc4N)1 (GalNAc)2 (Glc)1 (Rib-ol)1 (P)1 (PP-Und)1 => (Cho)1 (FucNAc4N)1 (GalNAc)2 (Glc)1 (Rib-ol)1 (P)2 (PP-Und)1. CDP-choline + G13199 <=> CMP + G13200 (R12821, EC 2.7.8.-). Catalysed by lipopolysaccharide cholinephosphotransferase: TL18_06840, TL18_06860.
  di-trans,poly-cis-Undecaprenyl diphosphate => di-trans,poly-cis-Undecaprenyl phosphate. di-trans,poly-cis-Undecaprenyl diphosphate + H2O <=> di-trans,poly-cis-Undecaprenyl phosphate + Orthophosphate (R05627, EC 3.6.1.27). Catalysed by undecaprenyl-diphosphatase: TL18_10265.
  CDP-glycerol + 4-O-[(2R)-1-Glycerophospho]-N-acetyl-beta-D-mannosaminyl-(1->4)-N-acetyl-alpha-D-glucosaminyl-diphospho-ditrans,octacis-undecaprenol => PolyGroP-WTA. n CDP-glycerol + 4-O-[(2R)-1-Glycerophospho]-N-acetyl-beta-D-mannosaminyl-(1->4)-N-acetyl-alpha-D-glucosaminyl-diphospho-ditrans,octacis-undecaprenol <=> n CMP + PolyGroP-WTA (R12861, EC 2.7.8.12). Catalysed by CDP-glycerol glycerophosphotransferase: TL18_04785, TL18_04780.
  CDP-ribitol + Und-PP-GlcNAc-ManNAc-GroP-RboP => PolyRboP-WTA. n CDP-ribitol + Und-PP-GlcNAc-ManNAc-GroP-RboP <=> n CMP + PolyRboP-WTA (R12865, EC 2.7.8.47). Catalysed by CDP-ribitol ribitolphosphotransferase / teichoic acid ribitol-phosphate polymerase: TL18_00335.
  (GlcNAc)1 (Gro)2 (ManNAc)1 (P)2 (PP-Und)1 + CDP-ribitol => (GlcNAc)1 (Gro)2 (ManNAc)1 (Rib-ol)1 (*)1 (P)3 (PP-Und)1. n CDP-ribitol + G13172 <=> n CMP + G13173 (R12869, EC 2.7.8.14). Catalysed by CDP-ribitol ribitolphosphotransferase / teichoic acid ribitol-phosphate polymerase: TL18_00335.
